EMBL GEMs Alteromonas macleodii ATCC 27126: Inorganic Ion Transport and Metabolism
Organism: Alteromonas macleodii ATCC 27126
30 reactions and 19 genes.
The model file names no subsystems; reactions are grouped by the subsystem or pathway that their identifiers have in BiGG, VMH, KEGG or MetaCyc, so a group may be only a fragment of its pathway.

reaction | equation | compartment | EC | gene rule | PMID
ASR: Arsenate reductase | Arsenate + 2 Reduced glutathione -> Arsenite + Oxidized glutathione + H2O | cytosol | 1.20.4.1 | arsC [WP_014949666_1] | -
CAt6pp: Calcium / sodium antiporter (1:1) | Calcium [cytosol] + Sodium [periplasm] <-> Sodium [cytosol] + Calcium [periplasm] | several | - | VYL93_RS08920 [WP_014948348_1] | -
CLt3_2pp: Chloride transport out via proton antiport (2:1) (periplasm) | H+ [cytosol] + 2 Chloride [periplasm] -> 2 Chloride [cytosol] + H+ [periplasm] | several | - | VYL93_RS17075 [WP_039235311_1] | -
COBALT2t3pp: Cobalt (Co+2) transport out via proton antiport (periplasm) | Co2+ [cytosol] + H+ [periplasm] -> H+ [cytosol] + Co2+ [periplasm] | several | - | VYL93_RS14050 [WP_014951137_1] or VYL93_RS13665 [WP_014951211_1] or VYL93_RS13655 [WP_014951213_1] | -
CU2tpp: Copper transport in via permease (no H+) | Cu2+ [periplasm] -> Cu2+ [cytosol] | several | - | - | -
FE2t2pp: Iron (II) transport in via proton symport (periplasm) | Fe2+ [periplasm] + H+ [periplasm] -> Fe2+ [cytosol] + H+ [cytosol] | several | - | VYL93_RS17055 [WP_014950584_1] | -
FEENTERabcpp: Fe-enterobactin transport via ABC system (periplasm) | ATP [cytosol] + H2O [cytosol] + Fe-enterobactin [periplasm] -> ADP [cytosol] + Fe-enterobactin [cytosol] + H+ [cytosol] + Phosphate [cytosol] | several | 3.6.3.34 | - | -
FEENTERR3: Fe-enterobactin reduction (Fe(III)-unloading) | 2 Fe-enterobactin + Reduced riboflavin -> 2 Enterochelin + 2 Fe2+ + 2 H+ + Riboflavin | cytosol | - | - | -
FEENTERtex: Enterochelin transport (secretion periplasm) | Enterochelin [periplasm] + H+ [periplasm] -> H+ [cytosol] + Enterochelin [extracellular space] | several | - | tolC [WP_014948205_1] | -
MG2uabcpp: Magnesium (Mg+2) ABC transporter (ubtake, periplasm) | ATP [cytosol] + H2O [cytosol] + Magnesium [periplasm] -> ADP [cytosol] + H+ [cytosol] + Magnesium [cytosol] + Phosphate [cytosol] | several | 3.6.3.2 | mgtE [WP_014948338_1] | -
MN2t3pp: Manganese (Mn+2) transport out via proton antiport (periplasm) | Mn2+ [cytosol] + H+ [periplasm] -> H+ [cytosol] + Mn2+ [periplasm] | several | - | VYL93_RS14050 [WP_014951137_1] or VYL93_RS13665 [WP_014951211_1] or VYL93_RS13655 [WP_014951213_1] | -
MOBDabcpp: Molybdate transport via ABC system (periplasm) | ATP [cytosol] + H2O [cytosol] + Molybdate [periplasm] -> ADP [cytosol] + H+ [cytosol] + Molybdate [cytosol] + Phosphate [cytosol] | several | 3.6.3.29 | - | -
NAt3_1p5pp: Sodium proton antiporter (H:NA is 1.5) (periplasm) | 2 Sodium [cytosol] + 3 H+ [periplasm] -> 3 H+ [cytosol] + 2 Sodium [periplasm] | several | - | nhaB [WP_014949997_1] | -
NAt3_2pp: Sodium proton antiporter (H:NA is 2) (periplasm) | Sodium [cytosol] + 2 H+ [periplasm] -> 2 H+ [cytosol] + Sodium [periplasm] | several | - | nhaA [WP_014948097_1] | -
NAt3pp: Sodium transport out via proton antiport (cytoplasm to periplasm) | Sodium [cytosol] + H+ [periplasm] -> H+ [cytosol] + Sodium [periplasm] | several | - | VYL93_RS10800 [WP_014947984_1] or VYL93_RS08795 [WP_014948373_1] | -
NH4tpp: Ammonia reversible transport (periplasm) | Ammonium [periplasm] <-> Ammonium [cytosol] | several | - | none (spontaneous) | -
NI2t3pp: Nickle (Ni+2) transport out via proton antiport (periplasm) | Nickel [cytosol] + H+ [periplasm] -> H+ [cytosol] + Nickel [periplasm] | several | - | VYL93_RS14050 [WP_014951137_1] or VYL93_RS13665 [WP_014951211_1] or VYL93_RS13655 [WP_014951213_1] | -
SALCHS4FEabcpp: Salmochelin S4 Fe III transport via ABC system periplasm | ATP [cytosol] + H2O [cytosol] + Salmochelin-S4-Fe-III [periplasm] -> ADP [cytosol] + H+ [cytosol] + Phosphate [cytosol] + Salmochelin-S4-Fe-III [cytosol] | several | - | - | -
SALCHS4FER3: Salmochelin S4 Fe III reduction Fe III unloading | Reduced riboflavin + 2 Salmochelin-S4-Fe-III -> 2 Fe2+ + 2 H+ + Riboflavin + 2 Salmochelin-S4 | cytosol | - | - | -
SALCHS4tex: Salmochelin S4 transport secretion periplasm | H+ [periplasm] + Salmochelin-S4 [periplasm] -> H+ [cytosol] + Salmochelin-S4 [extracellular space] | several | - | - | -
SO4t2pp: Sulfate transport in via proton symport (periplasm to cytoplasm) | H+ [periplasm] + Sulfate [periplasm] -> H+ [cytosol] + Sulfate [cytosol] | several | - | - | -
TSULabcpp: Thiosulfate transport via ABC system (periplasm) | ATP [cytosol] + H2O [cytosol] + Thiosulfate [periplasm] -> ADP [cytosol] + H+ [cytosol] + Phosphate [cytosol] + Thiosulfate [cytosol] | several | 3.6.3.25 | - | -
CD2t3pp: Cadmium (Cd+2) transport out via proton antiport (periplasm) | Cadmium [cytosol] + H+ [periplasm] -> H+ [cytosol] + Cadmium [periplasm] | several | - | VYL93_RS14050 [WP_014951137_1] or VYL93_RS13665 [WP_014951211_1] or VYL93_RS13655 [WP_014951213_1] | -
CD2tpp: Cadmium (+2) transport in via permease (no H+) | Cadmium [periplasm] -> Cadmium [cytosol] | several | - | - | -
Kt2pp: Potassium transport in via proton symport (periplasm) | H+ [periplasm] + Potassium [periplasm] -> H+ [cytosol] + Potassium [cytosol] | several | - | trkA [WP_014947726_1] or (VYL93_RS12305 [WP_014947725_1] and trkA [WP_014947726_1]) or (trkA [WP_014947726_1] and VYL93_RS07185 [WP_014948677_1]) or (VYL93_RS12305 [WP_014947725_1] and trkA [WP_014947726_1] and VYL93_RS07185 [WP_014948677_1]) | -
Kt3pp: Potassium transport out via proton antiport (periplasm) | Potassium [cytosol] + H+ [periplasm] -> H+ [cytosol] + Potassium [periplasm] | several | - | VYL93_RS07765 [WP_014948570_1] or VYL93_RS02430 [WP_014949585_1] | -
NO2t2rpp: Nitrite transport in via proton symport, reversible (periplasm) | H+ [periplasm] + Nitrite [periplasm] <-> H+ [cytosol] + Nitrite [cytosol] | several | - | VYL93_RS00135 [WP_014950037_1] | -
NO3t7pp: Nitrate transport in via nitrite antiport (periplasm) | Nitrite [cytosol] + Nitrate [periplasm] -> Nitrate [cytosol] + Nitrite [periplasm] | several | - | - | -
ZN2t3pp: Zinc (Zn+2) transport out via proton antiport (periplasm) | Zinc [cytosol] + H+ [periplasm] -> H+ [cytosol] + Zinc [periplasm] | several | - | VYL93_RS14050 [WP_014951137_1] or VYL93_RS13665 [WP_014951211_1] or VYL93_RS13655 [WP_014951213_1] | -
ZN2tpp: Zinc transport in via permease (no H+) | Zinc [periplasm] -> Zinc [cytosol] | several | - | - | -